A KEGG organism pathway
Organism: Squalius cephalus (European chub)
Derived from the reference map by orthology, which does not show that the pathway is active here.
Only part of this genome's gene assignments is listed here.

## Reactions
L-Glutamate => 4-Aminobutanoate. L-Glutamate <=> 4-Aminobutanoate + CO2 (R00261, EC 4.1.1.15). Catalysed by glutamate decarboxylase: gad2 (307153966), gad3 (307162225), gad1a (307164464), gad1b (307165271).
L-Glutamate <=> Ammonia + 2-Oxoglutarate. L-Glutamate + NAD+ + H2O <=> 2-Oxoglutarate + Ammonia + NADH + H+ (R00243, EC 1.4.1.3). Catalysed by glutamate dehydrogenase (NAD(P)+): glud1b (307146746), glud1a (307148854).
L-Glutamate <=> Ammonia + 2-Oxoglutarate. L-Glutamate + NADP+ + H2O <=> 2-Oxoglutarate + Ammonia + NADPH + H+ (R00248, EC 1.4.1.3). Catalysed by glutamate dehydrogenase (NAD(P)+): glud1b, glud1a.
L-Glutamine => Ammonia + L-Glutamate. L-Glutamine + H2O <=> L-Glutamate + Ammonia (R00256, EC 6.3.5.5). Catalysed by carbamoyl-phosphate synthase / aspartate carbamoyltransferase / dihydroorotase: cad (307168856).
L-Glutamine => Carbamoyl phosphate. 2 ATP + L-Glutamine + HCO3- + H2O <=> 2 ADP + Orthophosphate + L-Glutamate + Carbamoyl phosphate (R00575, EC 6.3.5.5). Catalysed by carbamoyl-phosphate synthase / aspartate carbamoyltransferase / dihydroorotase: cad.
2-Oxoglutaramate => 2-Oxoglutarate. 2-Oxoglutaramate + H2O <=> 2-Oxoglutarate + Ammonia (R00269, EC 3.5.1.3). Catalysed by omega-amidase: nit2 (307165747).
L-Glutamine => 5-Phosphoribosylamine. 5-Phosphoribosylamine + Diphosphate + L-Glutamate <=> L-Glutamine + 5-Phospho-alpha-D-ribose 1-diphosphate + H2O (R01072, EC 2.4.2.14). Catalysed by amidophosphoribosyltransferase: ppat (307168537).
L-Alanine => Pyruvate. L-Alanine + Glyoxylate <=> Pyruvate + Glycine (R00369, EC 2.6.1.44). Catalysed by alanine-glyoxylate transaminase / (R)-3-amino-2-methylpropionate-pyruvate transaminase: agxt2 (307144421); alanine-glyoxylate transaminase / serine-glyoxylate transaminase / serine-pyruvate transaminase: agxtb (307162283), agxta (307165334).
2-Oxosuccinamate => Oxaloacetate. 2-Oxosuccinamate + H2O <=> Oxaloacetate + Ammonia (R00348, EC 3.5.1.3). Catalysed by omega-amidase: nit2.
L-Aspartate <=> Oxaloacetate. L-Aspartate + 2-Oxoglutarate <=> Oxaloacetate + L-Glutamate (R00355, EC 2.6.1.1). Catalysed by aspartate aminotransferase, mitochondrial: got2b (307155028), got2a (307159927).
L-Asparagine => L-Aspartate. L-Asparagine + H2O <=> L-Aspartate + Ammonia (R00485, EC 3.5.1.1). Catalysed by L-asparaginase / beta-aspartyl-peptidase: LOC307148834 (307148834), asrgl1 (307148918).
L-Aspartate <=> L-Asparagine. ATP + L-Aspartate + L-Glutamine + H2O <=> AMP + Diphosphate + L-Asparagine + L-Glutamate (R00578, EC 6.3.5.4). Catalysed by asparagine synthase (glutamine-hydrolysing): asns (307153750).
L-Aspartate => N6-(1,2-Dicarboxyethyl)-AMP. GTP + IMP + L-Aspartate <=> GDP + Orthophosphate + N6-(1,2-Dicarboxyethyl)-AMP (R01135, EC 6.3.4.4). Catalysed by adenylosuccinate synthase: adssl (307144323), adss1 (307147655), adss2 (307148774).
L-Aspartate => N-Carbamoyl-L-aspartate. Carbamoyl phosphate + L-Aspartate <=> Orthophosphate + N-Carbamoyl-L-aspartate (R01397, EC 2.1.3.2). Catalysed by carbamoyl-phosphate synthase / aspartate carbamoyltransferase / dihydroorotase: cad.
L-Aspartate => N-(L-Arginino)succinate. ATP + L-Citrulline + L-Aspartate <=> AMP + Diphosphate + N-(L-Arginino)succinate (R01954, EC 6.3.4.5). Catalysed by argininosuccinate synthase: ass1 (307158917).

This pathway is Alanine, aspartate and glutamate metabolism - Squalius cephalus (European chub).
KEGG pathway scep00250
Class: Metabolism > Amino acid metabolism
